Organism: Calamus simplicifolius
Source: MapMan bin assignment (PLAZA 5.0)

Genes assigned to this bin (1):
- CALSI_Maker00045379

MapMan bin: Protein biosynthesis > organelle machinery > plastidial ribosome > large ribosomal subunit proteome > component psRPL4
Identifier: 17.7.2.1.4
Parent bin: Protein biosynthesis > organelle machinery > plastidial ribosome > large ribosomal subunit proteome
